Pathway: Methane metabolism - Streptomyces deccanensis
KEGG pathway sdec00680
Organism: Streptomyces deccanensis (Prokaryotes > Bacteria > Actinomycetota > Streptomyces)
The steps and any description are KEGG's general ones. This genome's genes are matched to them by orthology.
Class: Metabolism > Energy metabolism

Methane is metabolized principally by methanotrophs and methanogens in the global carbon cycle. Methanotrophs consume methane as the only source of carbon, while methanogens produce methane as a metabolic byproduct. Methylotrophs, which are microorganisms that can obtain energy for growth by oxidizing one-carbon compounds, such as methanol and methane, are situated between methanotrophs and methanogens. Methanogens can obtain energy for growth by converting a limited number of substrates to methane under anaerobic conditions. Three types of methanogenic pathways are known: CO2 to methane, methanol to methane, and acetate to methane. Methanogens use 2-mercaptoethanesulfonate (CoM; coenzyme M) as the terminal methyl carrier in methanogenesis and have four enzymes for CoM biosynthesis. Coenzyme B-Coenzyme M heterodisulfide reductase (Hdr), requiring for the final reaction steps of methanogenic pathway, is divided into two types: cytoplasmic HdrABC in most methanogens and membrane-bound HdrED in Methanosarcina species. In methanotrophs and methyltrophs methane is oxidized to form formaldehyde, which is at the diverging point for further oxidation to CO2 for energy source and assimilation for biosynthesis. There are three pathways that convert formaldehyde to C2 or C3 compounds: serine pathway, ribulose monophosphate pathway, and xylulose monophosphate pathway. The first two pathways are found in prokaryotes and the third is found in yeast. As a special case of methylotrophs, various amines can be used as carbon sources in trimethylamine metabolism.

Serine biosynthesis, glycerate-3P => serine (module M00020, complete in this genome):
1. 3-Phospho-D-glycerate => 3-Phosphonooxypyruvate. 3-Phospho-D-glycerate + NAD+ <=> 3-Phosphonooxypyruvate + NADH + H+ (R01513, EC 1.1.1.95). Catalysed by D-3-phosphoglycerate dehydrogenase / 2-oxoglutarate reductase: L3078_17235, serA (L3078_32080), L3078_43650.
2. 3-Phosphonooxypyruvate => O-Phospho-L-serine. O-Phospho-L-serine + 2-Oxoglutarate <=> 3-Phosphonooxypyruvate + L-Glutamate (R04173, EC 2.6.1.52). Catalysed by phosphoserine aminotransferase: serC (L3078_20205).
3. O-Phospho-L-serine => L-Serine. O-Phospho-L-serine + H2O <=> L-Serine + Orthophosphate (R00582, EC 3.1.3.3). Catalysed by phosphoserine phosphatase: serB (L3078_10455).

F420 biosynthesis, archaea (module M00378, partly present):
1. 5-Amino-6-(1-D-ribitylamino)uracil => 5-Amino-5-(4-hydroxybenzyl)-6-(D-ribitylimino)-5,6-dihydrouracil. 5-Amino-6-(1-D-ribitylamino)uracil + L-Tyrosine + S-Adenosyl-L-methionine <=> 5-Amino-5-(4-hydroxybenzyl)-6-(D-ribitylimino)-5,6-dihydrouracil + Iminoglycine + L-Methionine + 5'-Deoxyadenosine (R12161, EC 2.5.1.147). Catalysed by FO synthase: L3078_19665.
2. 5-Amino-5-(4-hydroxybenzyl)-6-(D-ribitylimino)-5,6-dihydrouracil => 7,8-Didemethyl-8-hydroxy-5-deazariboflavin. 5-Amino-5-(4-hydroxybenzyl)-6-(D-ribitylimino)-5,6-dihydrouracil + S-Adenosyl-L-methionine <=> 7,8-Didemethyl-8-hydroxy-5-deazariboflavin + Ammonia + L-Methionine + 5'-Deoxyadenosine (R12162, EC 4.3.1.32). Catalysed by FO synthase: L3078_19665.
3. New starting compound: (2S)-2-Phospholactate => (2S)-Lactyl-2-diphospho-5'-guanosine. (2S)-2-Phospholactate + GTP <=> (2S)-Lactyl-2-diphospho-5'-guanosine + Diphosphate (R09397, EC 2.7.7.68). Catalysed by 2-phospho-L-lactate/phosphoenolpyruvate guanylyltransferase: cofC (L3078_32305).
4. (2S)-Lactyl-2-diphospho-5'-guanosine + 7,8-Didemethyl-8-hydroxy-5-deazariboflavin => Coenzyme F420-0. 7,8-Didemethyl-8-hydroxy-5-deazariboflavin + (2S)-Lactyl-2-diphospho-5'-guanosine <=> Coenzyme F420-0 + GMP (R09398, EC 2.7.8.28). Catalysed by LPPG:FO 2-phospho-L-lactate transferase: cofD (L3078_18485).
5. Coenzyme F420-0 => Coenzyme F420-1. Coenzyme F420-0 + GTP + L-Glutamate <=> Coenzyme F420-1 + GDP + Orthophosphate (R09399, EC 6.3.2.31). Catalysed by dehydro coenzyme F420 reductase / coenzyme F420-0:L-glutamate ligase / coenzyme F420-1:gamma-L-glutamate ligase: L3078_18490.
6. Coenzyme F420-1 => Coenzyme F420. Coenzyme F420-1 + GTP + L-Glutamate <=> Coenzyme F420 + GDP + Orthophosphate (R09400, EC 6.3.2.34). Catalysed by dehydro coenzyme F420 reductase / coenzyme F420-0:L-glutamate ligase / coenzyme F420-1:gamma-L-glutamate ligase: L3078_18490.

Formaldehyde assimilation, ribulose monophosphate pathway (module M00345, partly present):
1. D-Ribulose 5-phosphate + Formaldehyde => D-arabino-Hex-3-ulose 6-phosphate. Reaction R05338. No gene is listed for this step.
2. D-arabino-Hex-3-ulose 6-phosphate => D-Fructose 6-phosphate. Reaction R05339. No gene is listed for this step.
3. D-Fructose 6-phosphate => D-Fructose 1,6-bisphosphate. ATP + D-Fructose 6-phosphate <=> ADP + D-Fructose 1,6-bisphosphate (R00756, EC 2.7.1.11). Catalysed by ATP-dependent phosphofructokinase / diphosphate-dependent phosphofructokinase: L3078_31535, L3078_43040, L3078_12450, L3078_07155.
4. D-Fructose 1,6-bisphosphate <=> D-Glyceraldehyde 3-phosphate. D-Fructose 1,6-bisphosphate <=> Glycerone phosphate + D-Glyceraldehyde 3-phosphate (R01068, EC 4.1.2.13). Catalysed by fructose-bisphosphate aldolase, class II: fbaA (L3078_25605), L3078_36680, L3078_04945.

Further reactions:
Glycine => L-Serine. 5,10-Methylenetetrahydrofolate + Glycine + H2O <=> Tetrahydrofolate + L-Serine (R00945, EC 2.1.2.1). Catalysed by glycine hydroxymethyltransferase: L3078_28830, L3078_31215, L3078_31870, L3078_42390.
2-Phospho-D-glycerate <=> Phosphoenolpyruvate. 2-Phospho-D-glycerate <=> Phosphoenolpyruvate + H2O (R00658, EC 4.2.1.11). Catalysed by enolase 1/2/3: eno (L3078_18805), eno (L3078_43625).
Phosphoenolpyruvate => Oxaloacetate. Orthophosphate + Oxaloacetate <=> H2O + Phosphoenolpyruvate + CO2 (R00345, EC 4.1.1.31). Catalysed by phosphoenolpyruvate carboxylase: ppc (L3078_18960).
Oxaloacetate => (S)-Malate. (S)-Malate + NAD+ <=> Oxaloacetate + NADH + H+ (R00342, EC 1.1.1.37). Catalysed by malate dehydrogenase: L3078_28800.
5,10-Methylenetetrahydromethanopterin => 5-Methyl-5,6,7,8-tetrahydromethanopterin. 5,10-Methylenetetrahydromethanopterin + Reduced coenzyme F420 <=> 5-Methyl-5,6,7,8-tetrahydromethanopterin + Coenzyme F420 (R04464, EC 1.5.98.2). Catalysed by 5,10-methylenetetrahydromethanopterin reductase: L3078_04100.
Acetate <=> Acetyl phosphate. ATP + Acetate <=> ADP + Acetyl phosphate (R00315, EC 2.7.2.1). Catalysed by acetate kinase: L3078_31525.
Acetyl phosphate <=> Acetyl-CoA. Acetyl-CoA + Orthophosphate <=> CoA + Acetyl phosphate (R00230, EC 2.3.1.8). Catalysed by phosphate acetyltransferase: pta (L3078_31530).
Acetate <=> Acetyl-CoA. ATP + Acetate + CoA <=> AMP + Diphosphate + Acetyl-CoA (R00235, EC 6.2.1.1). Catalysed by acetyl-CoA synthetase: acs (L3078_26155), L3078_36780, L3078_05760.
(2R)-O-Phospho-3-sulfolactate => (2R)-3-Sulfolactate. (2R)-O-Phospho-3-sulfolactate + H2O <=> (2R)-3-Sulfolactate + Orthophosphate (R05789, EC 3.1.3.71). Catalysed by 2-phosphosulfolactate phosphatase: L3078_42090.
(2R)-3-Sulfolactate => 3-Sulfopyruvate. (2R)-3-Sulfolactate + NAD+ <=> 3-Sulfopyruvate + NADH + H+ (R07136, EC 1.1.1.37). Catalysed by malate dehydrogenase: L3078_28800.
D-Fructose 1,6-bisphosphate => D-Fructose 6-phosphate. D-Fructose 1,6-bisphosphate + H2O <=> D-Fructose 6-phosphate + Orthophosphate (R00762, EC 3.1.3.11). Catalysed by fructose-1,6-bisphosphatase II: glpX (L3078_29855).
L-Serine => 5,10-Methylenetetrahydromethanopterin. L-Serine + 5,6,7,8-Tetrahydromethanopterin <=> 5,10-Methylenetetrahydromethanopterin + Glycine + H2O (R09099, EC 2.1.2.1). Catalysed by glycine hydroxymethyltransferase: L3078_28830, L3078_31215, L3078_31870, L3078_42390.
2-Phospho-D-glycerate <=> 3-Phospho-D-glycerate (R01518, EC 5.4.2.11). Catalysed by 2,3-bisphosphoglycerate-dependent phosphoglycerate mutase: L3078_21045.
Phosphoenolpyruvate => Enolpyruvoyl-2-diphospho-5'-guanosine. Phosphoenolpyruvate + GTP <=> Enolpyruvoyl-2-diphospho-5'-guanosine + Diphosphate (R12646, EC 2.7.7.105). Catalysed by 2-phospho-L-lactate/phosphoenolpyruvate guanylyltransferase: cofC.
Enolpyruvoyl-2-diphospho-5'-guanosine + 7,8-Didemethyl-8-hydroxy-5-deazariboflavin => Dehydro coenzyme F420-0. Enolpyruvoyl-2-diphospho-5'-guanosine + 7,8-Didemethyl-8-hydroxy-5-deazariboflavin <=> GMP + Dehydro coenzyme F420-0 (R12648, EC 2.7.8.28). Catalysed by LPPG:FO 2-phospho-L-lactate transferase: cofD.
Dehydro coenzyme F420-0 => Coenzyme F420-0. Coenzyme F420-0 + FMN <=> Dehydro coenzyme F420-0 + Reduced FMN (R12720, EC 1.3.8.17). Catalysed by dehydro coenzyme F420 reductase / coenzyme F420-0:L-glutamate ligase / coenzyme F420-1:gamma-L-glutamate ligase: L3078_18490.
Formate => CO2. Formate + NAD+ <=> H+ + CO2 + NADH (R00519, EC 1.17.1.9). Catalysed by formate dehydrogenase subunit gamma: L3078_09635.
Pyruvate => Phosphoenolpyruvate. ATP + Pyruvate + H2O <=> AMP + Phosphoenolpyruvate + Orthophosphate (R00199, EC 2.7.9.2). Catalysed by pyruvate, water dikinase: L3078_43305.
S-(Hydroxymethyl)glutathione => S-Formylglutathione. S-(Hydroxymethyl)glutathione + NAD+ <=> S-Formylglutathione + NADH + H+ (R06983, EC 1.1.1.284). Catalysed by S-(hydroxymethyl)glutathione dehydrogenase / alcohol dehydrogenase: L3078_09785, L3078_13660, L3078_06265.

Compounds on the reference map, across all species:
CO2; Pyruvate; Acetyl-CoA; Acetate; Oxaloacetate; Glycine; Glyoxylate; Formate; L-Serine; Formaldehyde; Phosphoenolpyruvate; L-Tyrosine; D-Fructose 6-phosphate; Tetrahydrofolate; Glycerone phosphate; D-Glyceraldehyde 3-phosphate; Methanol; 5,10-Methylenetetrahydrofolate; (S)-Malate; Hydroxypyruvate; Glycerone; 3-Phospho-D-glycerate; D-Ribulose 5-phosphate; Methylamine; Acetyl phosphate; D-Xylulose 5-phosphate; CO; D-Glycerate; 2-Oxoadipate; D-Fructose 1,6-bisphosphate; Tyramine; Dimethylamine; Trimethylamine; Sulfoacetaldehyde; 2-Phospho-D-glycerate; Methanofuran; Coenzyme F420; Formylmethanofuran; O-Phospho-L-serine; S-Formylglutathione; N-Methyl-L-glutamate; Reduced coenzyme F420; Trimethylamine N-oxide; 5,6,7,8-Tetrahydromethanopterin; 5-Formyl-5,6,7,8-tetrahydromethanopterin; Methane; 3-Phosphonooxypyruvate; Coenzyme M; 2-(Methylthio)ethanesulfonate; 5,10-Methenyltetrahydromethanopterin; L-Malyl-CoA; 5,10-Methylenetetrahydromethanopterin; 5-Methyl-5,6,7,8-tetrahydromethanopterin; Coenzyme B; 5-Amino-6-(1-D-ribitylamino)uracil; Coenzyme M 7-mercaptoheptanoylthreonine-phosphate heterodisulfide; 3-Sulfopyruvate; D-arabino-Hex-3-ulose 6-phosphate; (2R)-O-Phospho-3-sulfolactate; (2R)-3-Sulfolactate; S-(Hydroxymethyl)glutathione; (R)-(Homo)2-citrate; 2-Oxopimelate; 2-Oxosuberate; 7-Oxoheptanoic acid; 7-Mercaptoheptanoic acid; 7-Mercaptoheptanoylthreonine; (-)-threo-Iso(homo)2-citrate; (R)-(Homo)3-citrate; (-)-threo-Iso(homo)3-citrate; 5-Methyl-H4SPT; Tetrahydrosarcinapterin; Coenzyme F420-3; Coenzyme F420-1; Coenzyme F420-0; 7,8-Didemethyl-8-hydroxy-5-deazariboflavin; (2S)-Lactyl-2-diphospho-5'-guanosine; (2S)-2-Phospholactate; cis-(Homo)2-aconitate; cis-(Homo)3-aconitate; gamma-Glutamyltyramine; (5-Formylfuran-3-yl)methyl phosphate; [5-(Aminomethyl)furan-3-yl]methyl phosphate; [5-(Aminomethyl)furan-3-yl]methyl diphosphate; (4-{4-[2-(gamma-L-Glutamylamino)ethyl]phenoxymethyl}furan-2-yl)methanamine; 5-Amino-5-(4-hydroxybenzyl)-6-(D-ribitylimino)-5,6-dihydrouracil; Dehydro coenzyme F420-0; Enolpyruvoyl-2-diphospho-5'-guanosine

Modules complete in this genome:
Serine biosynthesis, glycerate-3P => serine (M00020)

Related pathways:
Glycolysis / Gluconeogenesis; Pentose phosphate pathway; Glycine, serine and threonine metabolism; Lysine biosynthesis; Glyoxylate and dicarboxylate metabolism; Other carbon fixation pathways; Riboflavin metabolism; Folate biosynthesis; Nitrogen metabolism; Sulfur metabolism
